Pathway: Cysteine and methionine metabolism - Nitratireductor rhodophyticola
KEGG pathway nrh00270
Organism: Nitratireductor rhodophyticola (Prokaryotes > Bacteria > Alphaproteobacteria > Nitratireductor)
The steps and any description are KEGG's general ones. This genome's genes are matched to them by orthology.
Class: Metabolism > Amino acid metabolism

Cysteine and methionine are sulfur-containing amino acids. Cysteine is synthesized from serine through different pathways in different organism groups. In bacteria and plants, cysteine is converted from serine (via acetylserine) by transfer of hydrogen sulfide. In animals, methionine-derived homocysteine is used as sulfur source and its condensation product with serine (cystathionine) is converted to cysteine. Cysteine is metabolized to pyruvate in multiple routes. Methionine is an essential amino acid, which animals cannot synthesize. In bacteria and plants, methionine is synthesized from aspartate. S-Adenosylmethionine (SAM), synthesized from methionine and ATP, is a methyl group donor in many important transfer reactions including DNA methylation for regulation of gene expression. SAM may also be used to regenerate methionine in the methionine salvage pathway.

Cysteine biosynthesis, serine => cysteine (module M00021, complete in this genome):
1) L-Serine <=> O-Acetyl-L-serine. L-Serine + Acetyl-CoA <=> O-Acetyl-L-serine + CoA (R00586, EC 2.3.1.30). Catalysed by serine O-acetyltransferase: cysE (T8J41_14935).
2) O-Acetyl-L-serine + Hydrogen sulfide => L-Cysteine. O-Acetyl-L-serine + Hydrogen sulfide <=> L-Cysteine + Acetate (R00897, EC 2.5.1.47). Catalysed by cysteine synthase: T8J41_13575.

Methionine salvage pathway (module M00034, partly present):
1) L-Methionine => S-Adenosyl-L-methionine. Orthophosphate + Diphosphate + S-Adenosyl-L-methionine <=> ATP + L-Methionine + H2O (R00177, EC 2.5.1.6). Catalysed by S-adenosylmethionine synthetase: metK (T8J41_04370).
2) S-Adenosyl-L-methionine => S-Adenosylmethioninamine. S-Adenosyl-L-methionine + H+ <=> S-Adenosylmethioninamine + CO2 (R00178, EC 4.1.1.50). Catalysed by S-adenosylmethionine decarboxylase: speD (T8J41_15805).
3) S-Adenosylmethioninamine => 5'-Methylthioadenosine. S-Adenosylmethioninamine + Putrescine <=> 5'-Methylthioadenosine + Spermidine (R01920, EC 2.5.1.16). Catalysed by spermidine synthase: speE (T8J41_15800).
4) 5'-Methylthioadenosine => 5-Methylthio-D-ribose. 5'-Methylthioadenosine + H2O <=> Adenine + 5-Methylthio-D-ribose (R01401, EC 3.2.2.9). Catalysed by adenosylhomocysteine nucleosidase: T8J41_00640.
5) 5-Methylthio-D-ribose => S-Methyl-5-thio-D-ribose 1-phosphate. ATP + 5-Methylthio-D-ribose <=> ADP + S-Methyl-5-thio-D-ribose 1-phosphate (R04143, EC 2.7.1.100). Catalysed by 5-methylthioribose kinase: mtnK (T8J41_00250).
  Alternative to steps 4-5: 5'-Methylthioadenosine => S-Methyl-5-thio-D-ribose 1-phosphate. 5'-Methylthioadenosine + Orthophosphate <=> Adenine + S-Methyl-5-thio-D-ribose 1-phosphate (R01402, EC 2.4.2.28). Catalysed by purine-nucleoside/S-methyl-5'-thioadenosine phosphorylase / adenosine deaminase: pgeF (T8J41_11765).
6) S-Methyl-5-thio-D-ribose 1-phosphate <=> S-Methyl-5-thio-D-ribulose 1-phosphate (R04420, EC 5.3.1.23). Catalysed by methylthioribose-1-phosphate isomerase: mtnA (T8J41_00255).
7) S-Methyl-5-thio-D-ribulose 1-phosphate => 2,3-Diketo-5-methylthiopentyl-1-phosphate. Reaction R07392. No gene is listed for this step.
8) 2,3-Diketo-5-methylthiopentyl-1-phosphate => 2-Hydroxy-3-keto-5-methylthiopentenyl-1-phosphate. Reaction R07393. No gene is listed for this step.
9) 2-Hydroxy-3-keto-5-methylthiopentenyl-1-phosphate => 1,2-Dihydroxy-5-(methylthio)pent-1-en-3-one. Reaction R07394. No gene is listed for this step.
10) 1,2-Dihydroxy-5-(methylthio)pent-1-en-3-one => 4-Methylthio-2-oxobutanoic acid. Reaction R07364. No gene is listed for this step.
11) 4-Methylthio-2-oxobutanoic acid => L-Methionine. Reaction R07396 or R12507. No gene is listed for this step.

Methionine biosynthesis, aspartate => homoserine => methionine (module M00017, partly present):
1) L-Aspartate => 4-Phospho-L-aspartate. ATP + L-Aspartate <=> ADP + 4-Phospho-L-aspartate (R00480, EC 2.7.2.4). Catalysed by aspartate kinase: T8J41_07895, T8J41_09300.
2) 4-Phospho-L-aspartate => L-Aspartate 4-semialdehyde. L-Aspartate 4-semialdehyde + Orthophosphate + NADP+ <=> 4-Phospho-L-aspartate + NADPH + H+ (R02291, EC 1.2.1.11). Catalysed by aspartate-semialdehyde dehydrogenase: T8J41_06240.
3) L-Aspartate 4-semialdehyde <=> L-Homoserine. L-Homoserine + NAD+ <=> L-Aspartate 4-semialdehyde + NADH + H+ (R01773, EC 1.1.1.3). Catalysed by homoserine dehydrogenase: T8J41_14330. Alternatively: L-Homoserine + NADP+ <=> L-Aspartate 4-semialdehyde + NADPH + H+ (R01775, EC 1.1.1.3). Catalysed by homoserine dehydrogenase: T8J41_14330.
4) L-Homoserine <=> O-Succinyl-L-homoserine. Succinyl-CoA + L-Homoserine <=> CoA + O-Succinyl-L-homoserine (R01777, EC 2.3.1.46). Catalysed by homoserine O-succinyltransferase/O-acetyltransferase: metA (T8J41_08970).
5) O-Succinyl-L-homoserine => L-Cystathionine. Reaction R03260. No gene is listed for this step.
6) From the product of step 3: L-Homoserine => O-Phospho-L-homoserine. Reaction R01771. No gene is listed for this step.
7) O-Phospho-L-homoserine => L-Cystathionine. Reaction R13363. No gene is listed for this step.
8) L-Cystathionine => L-Homocysteine. L-Cystathionine + H2O <=> L-Homocysteine + Ammonia + Pyruvate (R01286, EC 4.4.1.13). Catalysed by cysteine-S-conjugate beta-lyase: T8J41_00850, T8J41_17830, metC (T8J41_20115).
9) L-Homocysteine => L-Methionine. 5-Methyltetrahydrofolate + L-Homocysteine <=> Tetrahydrofolate + L-Methionine (R00946, EC 2.1.1.13). Catalysed by 5-methyltetrahydrofolate--homocysteine methyltransferase: metH (T8J41_02415), T8J41_13290, bmt (T8J41_16905).

Methionine degradation (module M00035, partly present):
1) L-Methionine => S-Adenosyl-L-methionine. Reaction R00177 (metK), as in step 1 of module M00034.
2) S-Adenosyl-L-methionine => S-Adenosyl-L-homocysteine. S-Adenosyl-L-methionine + DNA cytosine <=> S-Adenosyl-L-homocysteine + 5-Methylcytosine in DNA (R04858, EC 2.1.1.37). Catalysed by DNA (cytosine-5)-methyltransferase 1: dcm (T8J41_13080).
3) S-Adenosyl-L-homocysteine => L-Homocysteine. S-Adenosyl-L-homocysteine + H2O <=> Adenosine + L-Homocysteine (R00192, EC 3.13.2.1). Catalysed by adenosylhomocysteinase: ahcY (T8J41_05965).
4) L-Serine + L-Homocysteine => L-Cystathionine. Reaction R01290. No gene is listed for this step.

Further reactions:
  S-Adenosyl-L-homocysteine => S-Ribosyl-L-homocysteine. S-Adenosyl-L-homocysteine + H2O <=> S-Ribosyl-L-homocysteine + Adenine (R00194, EC 3.2.2.9). Catalysed by adenosylhomocysteine nucleosidase: T8J41_00640.
  L-Cystathionine <=> L-Cysteine. L-Cystathionine + H2O <=> L-Cysteine + Ammonia + 2-Oxobutanoate (R01001, EC 4.4.1.1). Catalysed by cystathionine gamma-lyase: T8J41_12715.
  Methanethiol => L-Methionine. O-Acetyl-L-homoserine + Methanethiol <=> L-Methionine + Acetate (R00651, EC 2.5.1.49). Catalysed by O-acetylhomoserine (thiol)-lyase: T8J41_17485.
  5'-Methylthioadenosine => 5'-S-Methyl-5'-thioinosine. 5'-Methylthioadenosine + H2O <=> 5'-S-Methyl-5'-thioinosine + Ammonia (R09660, EC 3.5.4.31). Catalysed by 5-methylthioadenosine/S-adenosylhomocysteine deaminase: T8J41_00280.
  S-Adenosyl-L-methionine => N-Acyl-L-homoserine lactone + 5'-Methylthioadenosine. Acyl-[acyl-carrier protein] + S-Adenosyl-L-methionine <=> Acyl-carrier protein + 5'-Methylthioadenosine + N-Acyl-L-homoserine lactone (R08940, EC 2.3.1.184). Catalysed by acyl homoserine lactone synthase: T8J41_20825.
  S-Inosyl-L-homocysteine => S-Adenosyl-L-homocysteine. S-Adenosyl-L-homocysteine + H2O <=> S-Inosyl-L-homocysteine + Ammonia (R00193, EC 3.5.4.28). Catalysed by 5-methylthioadenosine/S-adenosylhomocysteine deaminase: T8J41_00280.
  L-Homoserine => O-Acetyl-L-homoserine. Acetyl-CoA + L-Homoserine <=> CoA + O-Acetyl-L-homoserine (R01776, EC 2.3.1.31). Catalysed by homoserine O-succinyltransferase/O-acetyltransferase: metA.
  O-Acetyl-L-homoserine => L-Homocysteine. O-Acetyl-L-homoserine + Hydrogen sulfide <=> L-Homocysteine + Acetate (R01287, EC 2.5.1.49). Catalysed by O-acetylhomoserine (thiol)-lyase: T8J41_17485.
  O-Acetyl-L-homoserine => L-Homocysteine. O-Acetyl-L-homoserine + Thiosulfate + Thioredoxin + H+ <=> L-Homocysteine + Sulfite + Thioredoxin disulfide + Acetate (R02026). Catalysed by O-acetylhomoserine (thiol)-lyase: T8J41_17485.
  2-Oxobutanoate <=> (S)-2-Aminobutanoate. (S)-2-Aminobutanoate + 2-Oxoglutarate <=> 2-Oxobutanoate + L-Glutamate (R10991, EC 2.6.1.42). Catalysed by branched-chain amino acid aminotransferase: T8J41_11840, T8J41_18925.
  (S)-2-Aminobutanoate => gamma-L-Glutamyl-L-2-aminobutyrate. ATP + L-Glutamate + (S)-2-Aminobutanoate <=> ADP + Orthophosphate + gamma-L-Glutamyl-L-2-aminobutyrate (R10993, EC 6.3.2.2). Catalysed by glutamate---cysteine ligase: T8J41_01465.
  gamma-L-Glutamyl-L-2-aminobutyrate => Ophthalmate. ATP + gamma-L-Glutamyl-L-2-aminobutyrate + Glycine <=> ADP + Orthophosphate + Ophthalmate (R10994, EC 6.3.2.3). Catalysed by glutathione synthase: gshB (T8J41_05865).
  O-Succinyl-L-homoserine => L-Homocysteine. O-Succinyl-L-homoserine + Hydrogen sulfide <=> L-Homocysteine + Succinate (R01288, EC 2.5.1.-). Catalysed by O-succinylhomoserine sulfhydrylase: T8J41_03175.
  L-Cysteine <=> Pyruvate. L-Cysteine + H2O <=> Hydrogen sulfide + Pyruvate + Ammonia (R00782, EC 4.4.1.1, 4.4.1.13). Catalysed by cystathionine gamma-lyase: T8J41_12715; cysteine-S-conjugate beta-lyase: T8J41_00850, T8J41_17830, metC.
  3-Sulfino-L-alanine => 3-Sulfinylpyruvate. 3-Sulfino-L-alanine + 2-Oxoglutarate <=> 3-Sulfinylpyruvate + L-Glutamate (R02619, EC 2.6.1.1). Catalysed by aspartate aminotransferase: T8J41_12110, T8J41_20000.
  Mercaptopyruvate => Pyruvate. Mercaptopyruvate + Thioredoxin <=> Hydrogen sulfide + Pyruvate + Thioredoxin disulfide (R03105, EC 2.8.1.2). Catalysed by thiosulfate/3-mercaptopyruvate sulfurtransferase: sseA (T8J41_13585).
  L-Cysteine <=> Mercaptopyruvate. L-Cysteine + 2-Oxoglutarate <=> Mercaptopyruvate + Glutamate (R00896, EC 2.6.1.1). Catalysed by aspartate aminotransferase: T8J41_12110, T8J41_20000.
  L-Cysteate <=> 3-Sulfopyruvate. L-Cysteate + 2-Oxoglutarate <=> 3-Sulfopyruvate + L-Glutamate (R02433, EC 2.6.1.1). Catalysed by aspartate aminotransferase: T8J41_12110, T8J41_20000.
  L-Cystine => Thiocysteine. L-Cystine + H2O <=> Pyruvate + Ammonia + Thiocysteine (R02408, EC 4.4.1.1, 4.4.1.13). Catalysed by cystathionine gamma-lyase: T8J41_12715; cysteine-S-conjugate beta-lyase: T8J41_00850, T8J41_17830, metC.
  L-Serine => Dehydroalanine. L-Serine <=> Dehydroalanine + H2O (R00590, EC 4.3.1.17). Catalysed by L-serine dehydratase: T8J41_16380.
  O-Phospho-L-serine <=> 3-Phosphonooxypyruvate. O-Phospho-L-serine + 2-Oxoglutarate <=> 3-Phosphonooxypyruvate + L-Glutamate (R04173, EC 2.6.1.52). Catalysed by phosphoserine aminotransferase: T8J41_07735.
  3-Phosphonooxypyruvate <=> 3-Phospho-D-glycerate. 3-Phospho-D-glycerate + NAD+ <=> 3-Phosphonooxypyruvate + NADH + H+ (R01513, EC 1.1.1.95). Catalysed by D-3-phosphoglycerate dehydrogenase / 2-oxoglutarate reductase: serA (T8J41_07730).
  O-Phospho-L-serine => L-Cysteine. O-Phospho-L-serine + Hydrogen sulfide <=> L-Cysteine + Orthophosphate (R07274, EC 2.5.1.47). Catalysed by cysteine synthase: T8J41_13575.
  1-Aminocyclopropane-1-carboxylate => 2-Oxobutanoate. 1-Aminocyclopropane-1-carboxylate + H2O <=> 2-Oxobutanoate + Ammonia (R00997, EC 3.5.99.7). Catalysed by 1-aminocyclopropane-1-carboxylate deaminase: T8J41_21825.
  (2R)-3-Sulfolactate <=> 3-Sulfopyruvate. (2R)-3-Sulfolactate + NAD+ <=> 3-Sulfopyruvate + NADH + H+ (R07136, EC 1.1.1.37). Catalysed by malate dehydrogenase: mdh (T8J41_08360).

Compounds on the reference map, across all species:
S-Adenosyl-L-methionine; S-Adenosyl-L-homocysteine; Pyruvate; L-Alanine; L-Aspartate; Glutathione; Sulfate; L-Serine; L-Methionine; Sulfite; L-Cysteine; 2-Oxobutanoate; L-Homocysteine; 5'-Methylthioadenosine; 3-Phospho-D-glycerate; L-Homoserine; Hydrogen sulfide; Methanethiol; L-Aspartate 4-semialdehyde; L-Cystine; L-Cysteate; 3-Sulfino-L-alanine; D-Cysteine; Mercaptopyruvate; O-Acetyl-L-serine; O-Phospho-L-serine; O-Acetyl-L-homoserine; O-Phospho-L-homoserine; O-Succinyl-L-homoserine; S-Adenosylmethioninamine; 4-Methylthio-2-oxobutanoic acid; 1-Aminocyclopropane-1-carboxylate; L-Homocystine; Thiocysteine; Dehydroalanine; L-Cystathionine; (S)-2-Aminobutanoate; L-Methionine S-oxide; 4-Phospho-L-aspartate; 5-Methylthio-D-ribose; N-Formylmethionine; 3-Phosphonooxypyruvate; S-Inosyl-L-homocysteine; S-Ribosyl-L-homocysteine; S-Methyl-5-thio-D-ribose 1-phosphate; S-Methyl-5-thio-D-ribulose 1-phosphate; Nicotianamine; Aminoacyl-L-methionine; S-Glutathionyl-L-cysteine; 3-Sulfinylpyruvate; 3-Sulfopyruvate; 3-Mercaptolactate; S-Sulfo-L-cysteine; Ethylene; 3-(Methylthio)propanoate; Sulfur dioxide; 1-Deoxy-D-xylulose 5-phosphate; HSO3-; (S)-3-Sulfolactate; (2R)-3-Sulfolactate; 1,2-Dihydroxy-5-(methylthio)pent-1-en-3-one; 2,3-Diketo-5-methylthiopentyl-1-phosphate; 2-Hydroxy-3-keto-5-methylthiopentenyl-1-phosphate; N-Acyl-L-homoserine lactone; 5'-S-Methyl-5'-thioinosine; gamma-L-Glutamyl-L-2-aminobutyrate; Ophthalmate; S-Methyl-1-thio-D-xylulose 5-phosphate

Modules complete in this genome:
  Cysteine biosynthesis, serine => cysteine (M00021)

Related pathways:
  Glycolysis / Gluconeogenesis; Alanine, aspartate and glutamate metabolism; Glycine, serine and threonine metabolism; Valine, leucine and isoleucine biosynthesis; Taurine and hypotaurine metabolism; Glutathione metabolism; Pyruvate metabolism; Propanoate metabolism; Pantothenate and CoA biosynthesis; Terpenoid backbone biosynthesis; Sulfur metabolism
